Pathway: Dorso-ventral axis formation - Ailuropoda melanoleuca (giant panda)
KEGG pathway aml04320
Organism: Ailuropoda melanoleuca (giant panda) (Eukaryotes > Animals > Mammals > Carnivora)
The steps and any description are KEGG's general ones. This genome's genes are matched to them by orthology.
Class: Organismal Systems > Development and regeneration

## Interactions and regulation (reference wiring, genes placed by orthology)
- Key: -> activation, -| inhibition, => induced expression, =| repressed expression, --- binding, -+- dissociation, ..> indirect effect, -/- lost interaction, ... state change.
- SOS2/SOS1 --- GRB2
- KRAS --- GRB2
- KRAS -> BRAF
- BRAF phosphorylates MAP2K1
- MAP2K1 phosphorylates MAPK1/MAPK3
- MAPK1/MAPK3 phosphorylates ETS1
- MAPK1/MAPK3 -| ETV6/ETV7

## Genes
- SPIRE2 (100467616): spire [K02098]
- SPIRE1 (100484811): spire [K02098]
- 100470541: aubergine [K02156]
- PIWIL2 (100472580): aubergine [K02156]
- PIWIL1 (100479272): aubergine [K02156]
- PIWIL4 (100482720): aubergine [K02156]
- FMN2 (100479079): LOW QUALITY PROTEIN: formin-2 [K02184]
- NOTCH3 (100463860): neurogenic locus notch homolog protein 3-like [K02599, K20995]
- NOTCH2 (100464781): notch 2 [K02599, K20994]
- NOTCH1 (100468934): neurogenic locus notch homolog protein 1-like [K02599]
- NOTCH4 (100477609): notch 4 [K02599, K20996]
- CPEB4 (100463552): cytoplasmic polyadenylation element-binding protein 4 isoform X1 [K02602]
- CPEB1 (100481594): cytoplasmic polyadenylation element binding protein 1 [K02602]
- 100482740: cytoplasmic polyadenylation element-binding protein 3 isoform X1 [K02602]
- CPEB2 (100484423): cytoplasmic polyadenylation element-binding protein 2 isoform X1 [K02602]
- ETS1 (100469300): protein C-ets-1 isoform X3 [K02678]
- SOS2 (100474396): son of sevenless homolog 2 (Drosophila) [K03099]
- SOS1 (100482526): son of sevenless homolog 1 (Drosophila) [K03099]
- ETV6 (100478095): transcription factor ETV6 isoform X1 [K03211]
- ETV7 (100479305): transcription factor ETV7 isoform X1 [K03211]
- GRB2 (100468916): growth factor receptor-bound protein 2-like [K04364]
- BRAF (100469346): v-raf murine sarcoma viral oncogene homolog B1 [K04365; EC 2.7.11.1]
- MAP2K1 (100478039): mitogen-activated protein kinase kinase 1 [K04368; EC 2.7.12.2]
- MAPK1 (100470035): mitogen-activated protein kinase 1-like [K04371; EC 2.7.11.24]
- MAPK3 (100472388): mitogen-activated protein kinase 3-like [K04371; EC 2.7.11.24]
- KRAS (100483919): GTPase KRas-like [K07827]
